Organism: Sorghum bicolor
Source: PlantRegMap (part 5 of 5)
Method: promoter scan with the factor's binding motif, no further support

Genes with the motif in their promoter, continued:
Sobic.006G074150, Sobic.003G153000, Sobic.002G123750, Sobic.003G227200, Sobic.001G295500, Sobic.006G275900, Sobic.001G281201, Sobic.005G182900, Sobic.009G029700, Sobic.001G098500, Sobic.001G099500, Sobic.001G151200, Sobic.005G135566, Sobic.005G129201, Sobic.001G253501, Sobic.001G491200, Sobic.004G054700, Sobic.004G052000, Sobic.007G101300, Sobic.001G512600, Sobic.006G029100, Sobic.006G278000, Sobic.008G172000, Sobic.006G245300, Sobic.001G030200,
Sobic.005G196950, Sobic.003G155100, Sobic.003G035601, Sobic.002G057900, Sobic.004G120266, Sobic.008G106301, Sobic.006G136700, Sobic.002G267400, Sobic.002G319832, Sobic.001G050650, Sobic.001G120300, Sobic.006G267200, Sobic.008G120000, Sobic.007G077766, Sobic.006G157500, Sobic.008G089366, Sobic.007G036200, Sobic.003G359600, Sobic.002G045300, Sobic.010G115300, Sobic.007G195400, Sobic.010G123750, Sobic.009G009700, Sobic.003G438200, Sobic.009G122800,
Sobic.002G290100, Sobic.006G102000, Sobic.008G125400, Sobic.010G070500, Sobic.004G138500, Sobic.006G129400, Sobic.006G272600, Sobic.002G190100, Sobic.008G167401, Sobic.008G015600, Sobic.004G106200, Sobic.010G095500, Sobic.003G023400, Sobic.003G048700, Sobic.001G421400, Sobic.008G119300, Sobic.001G192750, Sobic.001G305700, Sobic.010G214000, Sobic.001G500200, Sobic.004G269900, Sobic.010G135600, Sobic.002G155301, Sobic.009G043400, Sobic.010G022700,
Sobic.009G124900, Sobic.010G125100, Sobic.002G372100, Sobic.006G118300, Sobic.002G029200, Sobic.002G368100, Sobic.003G181000, Sobic.004G307700, Sobic.004G149400, Sobic.001G235600, Sobic.004G300200, Sobic.006G274800, Sobic.001G322000, Sobic.007G152600, Sobic.002G125900, Sobic.008G097900, Sobic.003G363400, Sobic.003G208300, Sobic.002G368500, Sobic.007G225100, Sobic.001G127100, Sobic.009G174833, Sobic.005G057800, Sobic.004G324900, Sobic.008G178500,
Sobic.006G201350, Sobic.001G475900, Sobic.005G077466, Sobic.002G287000, Sobic.001G223200, Sobic.005G218400, Sobic.003G345200, Sobic.004G147500, Sobic.006G102700, Sobic.002G133800, Sobic.002G396200, Sobic.006G092800, Sobic.005G007600, Sobic.008G175900, Sobic.002G397600, Sobic.004G046200, Sobic.010G158700, Sobic.001G364100, Sobic.009G217450, Sobic.006G152000, Sobic.003G152000, Sobic.003G065001, Sobic.009G057600, Sobic.003G260000, Sobic.009G040800,
Sobic.002G220000, Sobic.008G043500, Sobic.005G110499, Sobic.009G234300, Sobic.002G028700, Sobic.004G356600, Sobic.010G176500, Sobic.003G340700, Sobic.005G173100, Sobic.010G253901, Sobic.010G099700, Sobic.008G177100, Sobic.009G105100, Sobic.001G007300, Sobic.001G196900, Sobic.002G421800, Sobic.009G156900, Sobic.007G017400, Sobic.002G031700, Sobic.006G145800, Sobic.002G108200, Sobic.003G167000, Sobic.010G049400, Sobic.006G126900, Sobic.010G092100,
Sobic.006G171050, Sobic.001G068000, Sobic.008G104350, Sobic.001G011800, Sobic.001G380500, Sobic.003G217400, Sobic.001G422100, Sobic.005G102700, Sobic.006G281700, Sobic.003G379100, Sobic.009G117500, Sobic.009G216200, Sobic.003G098000, Sobic.009G034600, Sobic.003G250700, Sobic.005G139225, Sobic.009G210200, Sobic.001G092300, Sobic.004G125200, Sobic.003G355300, Sobic.001G445800, Sobic.007G090445, Sobic.006G278900, Sobic.003G442700, Sobic.010G136300,
Sobic.009G156000, Sobic.002G080150, Sobic.001G282700, Sobic.009G019000, Sobic.006G194300, Sobic.003G039900, Sobic.005G050500, Sobic.006G087500, Sobic.003G200700, Sobic.004G007500, Sobic.002G088000, Sobic.008G022400, Sobic.006G041432, Sobic.001G310500, Sobic.008G010300, Sobic.001G230050, Sobic.003G009900, Sobic.002G183000, Sobic.006G216150, Sobic.004G216001, Sobic.003G258900, Sobic.007G097550, Sobic.002G326200, Sobic.010G229050, Sobic.005G100000,
Sobic.006G279200, Sobic.004G278100, Sobic.005G110457, Sobic.001G317000, Sobic.003G107000, Sobic.010G043800, Sobic.009G132650, Sobic.006G222800, Sobic.006G135550, Sobic.006G054400, Sobic.002G422400, Sobic.002G389600, Sobic.002G289350, Sobic.001G037033, Sobic.003G166875, Sobic.001G126600, Sobic.002G113200, Sobic.003G034300, Sobic.002G330100, Sobic.008G065600, Sobic.006G088580, Sobic.001G051700, Sobic.001G009600, Sobic.005G118700, Sobic.004G352800,
Sobic.004G118500, Sobic.007G096200, Sobic.005G004000, Sobic.004G023400, Sobic.006G170800, Sobic.003G122300, Sobic.004G020200, Sobic.008G181701, Sobic.004G117200, Sobic.009G101800, Sobic.005G107200, Sobic.003G272101, Sobic.002G363800, Sobic.009G136100, Sobic.001G507933, Sobic.009G247200, Sobic.002G083000, Sobic.007G137750, Sobic.009G008600, Sobic.002G079801, Sobic.009G106300, Sobic.004G161200, Sobic.002G041150, Sobic.001G186300, Sobic.003G413000,
Sobic.003G181500, Sobic.003G189900, Sobic.007G182500, Sobic.001G256750, Sobic.002G148900, Sobic.001G297900, Sobic.001G234100, Sobic.002G035800, Sobic.003G191400, Sobic.006G065500, Sobic.002G424700, Sobic.002G419800, Sobic.003G277000, Sobic.006G122900, Sobic.005G178700, Sobic.008G138200, Sobic.005G003400, Sobic.007G068800, Sobic.004G065700, Sobic.008G190800, Sobic.003G045700, Sobic.008G181000, Sobic.004G099400, Sobic.007G208300, Sobic.004G145300,
Sobic.006G078300, Sobic.001G288700, Sobic.005G010900, Sobic.K003000, Sobic.004G300800, Sobic.005G110544, Sobic.004G166500, Sobic.010G232700, Sobic.005G059600, Sobic.006G055100, Sobic.001G373850, Sobic.003G391600, Sobic.001G497200, Sobic.005G093000, Sobic.001G254150, Sobic.003G300500, Sobic.005G215400, Sobic.006G088450, Sobic.010G272400, Sobic.010G235550, Sobic.003G151800, Sobic.001G229850, Sobic.003G383200, Sobic.002G236200, Sobic.008G186500,
Sobic.008G017400, Sobic.005G091200, Sobic.001G458200, Sobic.001G191000, Sobic.005G220000, Sobic.001G129800, Sobic.009G137401, Sobic.005G108000, Sobic.006G206100, Sobic.002G209100, Sobic.005G134800, Sobic.002G004600, Sobic.004G315850, Sobic.002G370700, Sobic.004G002300, Sobic.009G177200, Sobic.003G189000, Sobic.001G196950, Sobic.002G180400, Sobic.007G163001, Sobic.002G161800, Sobic.005G219800, Sobic.002G401100, Sobic.007G020600, Sobic.010G138200,
Sobic.007G046950, Sobic.002G113000, Sobic.010G186100, Sobic.007G081000, Sobic.002G312600, Sobic.002G265100, Sobic.001G268400, Sobic.002G051200, Sobic.003G100500, Sobic.010G000700, Sobic.003G395100, Sobic.009G255100, Sobic.002G418300, Sobic.K004800, Sobic.004G291000, Sobic.009G069700, Sobic.008G139000, Sobic.009G130800, Sobic.001G479200, Sobic.007G066900, Sobic.009G158000, Sobic.003G102200, Sobic.006G077200, Sobic.002G096900, Sobic.K015800,
Sobic.001G239800, Sobic.002G085900, Sobic.007G194300, Sobic.005G033600, Sobic.010G239400, Sobic.004G210200, Sobic.001G159600, Sobic.008G125900, Sobic.004G335100, Sobic.010G251900, Sobic.004G014100, Sobic.002G145101, Sobic.006G166400, Sobic.005G129400, Sobic.005G091000, Sobic.003G207800, Sobic.007G075200, Sobic.005G116500, Sobic.003G005500, Sobic.007G022100, Sobic.008G053200, Sobic.003G338000, Sobic.005G098200, Sobic.001G324500, Sobic.010G212900,
Sobic.001G017400, Sobic.009G164100, Sobic.006G032000, Sobic.002G100950, Sobic.004G132400, Sobic.002G120800, Sobic.009G214900, Sobic.003G017400, Sobic.004G222200, Sobic.001G288601, Sobic.004G173500, Sobic.003G201850, Sobic.006G094800, Sobic.002G367500, Sobic.001G424700, Sobic.007G009300, Sobic.003G057366, Sobic.003G319050, Sobic.010G095400, Sobic.010G016200, Sobic.001G016100, Sobic.001G323900, Sobic.001G528600, Sobic.001G252500, Sobic.003G408600,
Sobic.010G192900, Sobic.003G216232, Sobic.001G218800, Sobic.006G256700, Sobic.006G242800, Sobic.006G075600, Sobic.010G145000, Sobic.001G225500, Sobic.006G032900, Sobic.003G387900, Sobic.001G240000, Sobic.006G194400, Sobic.003G432500, Sobic.003G006000, Sobic.006G215800, Sobic.003G142700, Sobic.009G240300, Sobic.005G132400, Sobic.009G200100, Sobic.009G219100, Sobic.005G013200, Sobic.004G004600, Sobic.001G178700, Sobic.002G380750, Sobic.001G029200,
Sobic.010G078700, Sobic.003G395450, Sobic.006G059700, Sobic.002G144850, Sobic.010G272501, Sobic.001G246700, Sobic.010G089900, Sobic.007G189900, Sobic.008G008300, Sobic.001G439200, Sobic.002G029300, Sobic.010G257700, Sobic.010G258300, Sobic.007G037600, Sobic.003G383900, Sobic.009G154900, Sobic.003G201500, Sobic.009G110000, Sobic.007G175600, Sobic.003G238750, Sobic.006G160800, Sobic.007G182600, Sobic.002G333500, Sobic.001G438900, Sobic.001G069200,
Sobic.001G470200, Sobic.006G180100, Sobic.006G062200, Sobic.002G218800, Sobic.005G175000, Sobic.004G326000, Sobic.002G170780, Sobic.006G061100, Sobic.005G088500, Sobic.003G137000, Sobic.001G388700, Sobic.002G278300, Sobic.004G125800, Sobic.006G211100, Sobic.002G225400, Sobic.007G141380, Sobic.002G330500, Sobic.005G155800, Sobic.001G232600, Sobic.001G461300, Sobic.009G020200, Sobic.006G057000, Sobic.010G180000, Sobic.001G249400, Sobic.008G088848,
Sobic.005G164700, Sobic.001G098301, Sobic.003G056600, Sobic.005G078500, Sobic.001G273000, Sobic.003G435000, Sobic.002G189900, Sobic.009G004600, Sobic.008G159300, Sobic.005G108501, Sobic.003G082000, Sobic.003G314600, Sobic.009G123300, Sobic.002G116900, Sobic.008G130400, Sobic.004G153501, Sobic.004G265900, Sobic.004G173300, Sobic.007G142300, Sobic.004G141000, Sobic.009G148000, Sobic.002G022600, Sobic.002G340000, Sobic.002G025600, Sobic.002G053000,
Sobic.008G024100, Sobic.009G220933, Sobic.001G014500, Sobic.001G290900, Sobic.002G152900, Sobic.007G007900, Sobic.005G168500, Sobic.008G113600, Sobic.004G017300, Sobic.009G016666, Sobic.004G043400, Sobic.003G020000, Sobic.004G116400, Sobic.005G117901, Sobic.001G132500, Sobic.005G061100, Sobic.003G126800, Sobic.009G047000, Sobic.006G028100, Sobic.007G136200, Sobic.002G189000, Sobic.001G526200, Sobic.010G214100, Sobic.008G176100, Sobic.003G128500,
Sobic.002G400200, Sobic.004G082600, Sobic.003G210601, Sobic.004G083100, Sobic.002G184500, Sobic.001G290400, Sobic.003G368700, Sobic.002G411800, Sobic.001G284425, Sobic.006G114400, Sobic.004G234832, Sobic.003G042150, Sobic.003G441200, Sobic.009G048532, Sobic.001G245500, Sobic.003G174601, Sobic.004G208100, Sobic.005G006900, Sobic.002G253800, Sobic.008G110200, Sobic.004G176800, Sobic.006G225100, Sobic.001G282000, Sobic.003G003200, Sobic.001G244900,
Sobic.009G131800, Sobic.006G235650, Sobic.002G394550, Sobic.007G070400, Sobic.007G037700, Sobic.006G160100, Sobic.006G276801, Sobic.003G250160, Sobic.004G031800, Sobic.001G456100, Sobic.010G212350, Sobic.001G252700, Sobic.002G142400, Sobic.004G164300, Sobic.002G105900, Sobic.002G362800, Sobic.002G051750, Sobic.001G136300, Sobic.006G024450, Sobic.005G066800, Sobic.004G170100, Sobic.002G030400, Sobic.003G371600, Sobic.005G122800, Sobic.002G061666,
Sobic.010G156300, Sobic.006G251800, Sobic.008G143800, Sobic.001G149600, Sobic.010G208750, Sobic.003G425500, Sobic.002G206400, Sobic.010G004001, Sobic.001G293550, Sobic.002G241400, Sobic.003G254900, Sobic.002G261100, Sobic.003G057600, Sobic.004G110300, Sobic.003G090600, Sobic.005G071300, Sobic.009G109450, Sobic.004G356800, Sobic.006G167300, Sobic.007G146700, Sobic.007G207800, Sobic.002G153800, Sobic.008G122700, Sobic.007G204700, Sobic.010G219600,
Sobic.001G540200, Sobic.001G353300, Sobic.010G241000, Sobic.004G044000, Sobic.004G004500, Sobic.010G146800, Sobic.003G274200, Sobic.001G020100, Sobic.002G292100, Sobic.001G534400, Sobic.006G246800, Sobic.009G124000, Sobic.004G014000, Sobic.002G429900, Sobic.004G046400, Sobic.003G142200, Sobic.003G379200, Sobic.002G077200, Sobic.001G163900, Sobic.003G376200, Sobic.001G142800, Sobic.003G043700, Sobic.004G359700, Sobic.002G052500, Sobic.004G271700,
Sobic.002G023900, Sobic.004G188701, Sobic.010G008600, Sobic.001G272800, Sobic.005G066100, Sobic.001G077700, Sobic.005G112300, Sobic.001G364600, Sobic.009G232100, Sobic.004G349900, Sobic.004G217450, Sobic.004G226900, Sobic.006G241350, Sobic.004G040100, Sobic.005G196800, Sobic.009G238900, Sobic.001G447800, Sobic.010G053400, Sobic.007G115900, Sobic.004G250500, Sobic.005G176000, Sobic.008G023500, Sobic.001G261496, Sobic.002G158900, Sobic.003G407950,
Sobic.004G165200, Sobic.001G420100, Sobic.003G401400, Sobic.001G341500, Sobic.010G074900, Sobic.004G247300, Sobic.003G303200, Sobic.001G370400, Sobic.002G313500, Sobic.009G251700, Sobic.004G247200, Sobic.004G299300, Sobic.010G177200, Sobic.006G147800, Sobic.004G177500, Sobic.010G202800, Sobic.005G122600, Sobic.003G034700, Sobic.002G032100, Sobic.005G155300, Sobic.003G089700, Sobic.010G079150, Sobic.007G011300, Sobic.009G155900, Sobic.001G201900,
Sobic.008G034300, Sobic.003G161800, Sobic.004G136366, Sobic.008G076900, Sobic.010G204600, Sobic.010G134200, Sobic.009G127300, Sobic.K009300, Sobic.004G324300, Sobic.007G127700, Sobic.001G172200, Sobic.007G150700, Sobic.009G236700, Sobic.009G104900, Sobic.009G103400, Sobic.002G197000, Sobic.007G023700, Sobic.004G330800, Sobic.001G134500, Sobic.007G098500, Sobic.002G013550, Sobic.002G172600, Sobic.010G262300, Sobic.003G047450, Sobic.009G142700,
Sobic.002G119400, Sobic.008G175501, Sobic.006G188900, Sobic.004G182500, Sobic.006G276700, Sobic.007G215300, Sobic.004G188400, Sobic.003G288000, Sobic.K031200, Sobic.006G234400, Sobic.010G164100, Sobic.001G542700, Sobic.005G005700, Sobic.001G196800, Sobic.007G075600, Sobic.006G062600, Sobic.003G377650, Sobic.004G124200, Sobic.010G191500, Sobic.005G110600, Sobic.010G048200, Sobic.001G258900, Sobic.003G017900, Sobic.008G187100, Sobic.006G138100,
Sobic.004G303600, Sobic.010G011700, Sobic.001G001132, Sobic.006G177500, Sobic.006G144000, Sobic.006G061900, Sobic.003G410300, Sobic.006G170600, Sobic.007G059000, Sobic.004G256300, Sobic.004G228000, Sobic.010G155401, Sobic.002G408900, Sobic.007G015300, Sobic.002G366800, Sobic.005G229900, Sobic.009G152100, Sobic.001G070700, Sobic.002G336800, Sobic.003G307000, Sobic.006G078100, Sobic.001G161000, Sobic.002G047600, Sobic.009G121150, Sobic.002G016200,
Sobic.005G106500, Sobic.010G178300, Sobic.001G064700, Sobic.004G048700, Sobic.005G228900, Sobic.006G151100, Sobic.010G041400, Sobic.003G105700, Sobic.002G006200, Sobic.005G099300, Sobic.003G189466, Sobic.009G193200, Sobic.007G118500, Sobic.002G361900, Sobic.006G234466, Sobic.003G086400, Sobic.009G231700, Sobic.001G148900, Sobic.008G080100, Sobic.001G045300, Sobic.003G248901, Sobic.006G041266, Sobic.002G113300, Sobic.K031800, Sobic.006G103400,
Sobic.004G315100, Sobic.009G056200, Sobic.002G317500, Sobic.007G118000, Sobic.002G383300, Sobic.002G058600, Sobic.001G155600, Sobic.008G027500, Sobic.007G033800, Sobic.004G134500, Sobic.010G082700, Sobic.001G020000, Sobic.008G018200, Sobic.002G080100, Sobic.003G203000, Sobic.008G051100, Sobic.006G083400, Sobic.008G058400, Sobic.005G160801, Sobic.007G204500, Sobic.004G116900, Sobic.003G422500, Sobic.004G326900, Sobic.004G078600, Sobic.004G277700,
Sobic.003G134700, Sobic.007G053800, Sobic.001G067800, Sobic.004G219700, Sobic.001G292900, Sobic.003G088500, Sobic.003G125701, Sobic.009G090900, Sobic.009G248801, Sobic.005G195301, Sobic.010G245800, Sobic.003G130500, Sobic.005G018200, Sobic.003G154800, Sobic.001G010100, Sobic.005G085500, Sobic.002G105000, Sobic.010G120100, Sobic.004G317300, Sobic.008G124733, Sobic.003G211800, Sobic.002G013600, Sobic.001G105600, Sobic.004G193300, Sobic.005G054300,
Sobic.007G162300, Sobic.009G235600, Sobic.002G184100, Sobic.004G002400, Sobic.003G011000, Sobic.002G340100, Sobic.010G131700, Sobic.003G297200, Sobic.009G102900, Sobic.001G398150, Sobic.003G281300, Sobic.006G172100, Sobic.006G096400, Sobic.002G301000, Sobic.005G058400, Sobic.007G087800, Sobic.009G052200, Sobic.007G212300, Sobic.003G127300, Sobic.002G082300, Sobic.001G141333, Sobic.004G250800, Sobic.010G019100, Sobic.001G209000, Sobic.006G241500,
Sobic.007G066500, Sobic.001G426800, Sobic.005G035100, Sobic.003G350300, Sobic.006G172300, Sobic.005G130450, Sobic.001G261452, Sobic.009G259100, Sobic.002G286700, Sobic.001G338800, Sobic.007G035800, Sobic.008G065300, Sobic.003G321900, Sobic.007G120500, Sobic.001G298600, Sobic.002G313900, Sobic.004G294700, Sobic.004G003600, Sobic.002G215600, Sobic.002G377000, Sobic.004G355000, Sobic.001G345700, Sobic.002G356400, Sobic.002G427550, Sobic.009G170550,
Sobic.005G026000, Sobic.009G176700, Sobic.002G387200, Sobic.010G261000, Sobic.009G055966, Sobic.002G412800, Sobic.002G147400, Sobic.009G093200, Sobic.001G341600, Sobic.008G088863, Sobic.006G214300, Sobic.009G114500, Sobic.009G252400, Sobic.003G050400, Sobic.003G125200, Sobic.007G214300, Sobic.001G383900, Sobic.007G211500, Sobic.007G160400, Sobic.005G083400, Sobic.007G101600, Sobic.002G108400, Sobic.010G237300, Sobic.003G125650, Sobic.001G033200,
Sobic.009G209500, Sobic.002G010900, Sobic.004G211700, Sobic.010G105400, Sobic.004G278300, Sobic.009G191800, Sobic.001G526600, Sobic.004G157100, Sobic.002G291700, Sobic.008G032600, Sobic.002G303100, Sobic.010G265100, Sobic.002G073350, Sobic.004G056400, Sobic.010G105300, Sobic.001G448800, Sobic.007G002800, Sobic.002G179500, Sobic.002G152100, Sobic.008G044500, Sobic.001G469300, Sobic.003G369100, Sobic.009G171100, Sobic.002G068600, Sobic.002G382900,
Sobic.006G132000, Sobic.003G146200, Sobic.003G254100, Sobic.008G174800, Sobic.003G194600, Sobic.007G212250, Sobic.007G120700, Sobic.008G009400, Sobic.003G013100, Sobic.010G277500, Sobic.005G015300, Sobic.010G225300, Sobic.006G201200, Sobic.001G498800, Sobic.001G278650, Sobic.004G023200, Sobic.010G191301, Sobic.003G223500, Sobic.002G114150, Sobic.009G074900, Sobic.003G154900, Sobic.002G013900, Sobic.007G160050, Sobic.005G102800, Sobic.001G355000,
Sobic.004G071500, Sobic.002G358400, Sobic.002G049900, Sobic.004G349237, Sobic.005G165850, Sobic.003G351200, Sobic.008G166000, Sobic.005G002300, Sobic.007G176600, Sobic.002G083800, Sobic.009G032300, Sobic.005G190800, Sobic.002G037900, Sobic.004G308400, Sobic.008G113700, Sobic.003G070025, Sobic.001G090600, Sobic.004G353100, Sobic.004G242850, Sobic.007G142500, Sobic.001G233700, Sobic.004G161400, Sobic.005G180800, Sobic.004G236300, Sobic.001G111300,
Sobic.004G006400, Sobic.002G381100, Sobic.003G288900, Sobic.003G252850, Sobic.001G095432, Sobic.003G276500, Sobic.002G159300, Sobic.001G530650, Sobic.003G039300, Sobic.001G532800, Sobic.003G289000, Sobic.010G236900, Sobic.001G371000, Sobic.009G177300, Sobic.007G025350, Sobic.001G221350, Sobic.010G163150, Sobic.001G011600, Sobic.002G204200, Sobic.003G266900, Sobic.002G364301, Sobic.002G181800, Sobic.008G008801, Sobic.004G274000, Sobic.001G525900,
Sobic.003G241050, Sobic.006G250000, Sobic.006G027700, Sobic.005G104600, Sobic.001G479100, Sobic.009G237900, Sobic.K001800, Sobic.008G047800, Sobic.003G273600, Sobic.007G068500, Sobic.008G168866, Sobic.010G248100, Sobic.010G050800, Sobic.003G423700, Sobic.003G112600, Sobic.002G318200, Sobic.004G053000, Sobic.003G405000, Sobic.004G150200, Sobic.002G168600, Sobic.010G249100, Sobic.005G090300, Sobic.007G220500, Sobic.002G379800, Sobic.003G285101,
Sobic.003G135600, Sobic.004G039800, Sobic.009G054100, Sobic.010G181150, Sobic.001G464000, Sobic.002G261800, Sobic.003G218900, Sobic.007G094300, Sobic.007G220300, Sobic.003G020600, Sobic.001G543200, Sobic.010G195200, Sobic.003G089200, Sobic.007G069500, Sobic.003G396050, Sobic.001G181900, Sobic.001G215400, Sobic.006G222700, Sobic.002G400101, Sobic.010G217400, Sobic.002G257001, Sobic.005G133133, Sobic.003G285200, Sobic.010G068400, Sobic.005G032700,
Sobic.002G199000, Sobic.009G212400, Sobic.002G159000, Sobic.008G113300, Sobic.010G098866, Sobic.001G149500, Sobic.001G392200, Sobic.006G153100, Sobic.001G122700, Sobic.002G064900, Sobic.006G143300, Sobic.001G138300, Sobic.007G179400, Sobic.009G045600, Sobic.008G191850, Sobic.001G339900, Sobic.001G029300, Sobic.001G003500, Sobic.010G087100, Sobic.001G293900, Sobic.003G196900, Sobic.002G368600, Sobic.001G399200, Sobic.009G057300, Sobic.002G397300,
Sobic.004G025700, Sobic.005G221800, Sobic.002G256700, Sobic.007G176500, Sobic.004G300701, Sobic.003G205700, Sobic.006G169400, Sobic.001G508800, Sobic.008G038500, Sobic.002G218500, Sobic.002G007100, Sobic.002G416100, Sobic.008G009900, Sobic.010G187600, Sobic.003G243700, Sobic.004G027000, Sobic.003G188300, Sobic.002G077100, Sobic.007G097400, Sobic.001G284600, Sobic.001G536700, Sobic.005G169700, Sobic.005G218700, Sobic.005G115400, Sobic.003G325500,
Sobic.009G066600, Sobic.007G064250, Sobic.003G000800, Sobic.001G178000, Sobic.004G224500, Sobic.010G030000, Sobic.001G400500, Sobic.002G171600, Sobic.009G204400, Sobic.004G194200, Sobic.009G056032, Sobic.007G205400, Sobic.009G045300, Sobic.002G028000, Sobic.002G026000, Sobic.009G199900, Sobic.004G201600, Sobic.010G005200, Sobic.001G320101, Sobic.002G068500, Sobic.002G043201, Sobic.002G373800, Sobic.001G507900, Sobic.003G069100, Sobic.008G072500,
Sobic.001G152320, Sobic.001G259250, Sobic.009G256200, Sobic.002G220900, Sobic.007G171000, Sobic.002G023300, Sobic.001G107300, Sobic.005G147032, Sobic.005G005400, Sobic.001G412200, Sobic.003G135700, Sobic.004G216800, Sobic.009G019301, Sobic.007G173200, Sobic.007G006600, Sobic.001G386000, Sobic.009G102550, Sobic.008G115600, Sobic.004G230500, Sobic.001G203600, Sobic.002G335700, Sobic.002G211900, Sobic.002G370800, Sobic.007G165800, Sobic.010G221500,
Sobic.010G261100, Sobic.007G025300, Sobic.004G092800, Sobic.010G086900, Sobic.001G087000, Sobic.007G058001, Sobic.001G477700, Sobic.004G267950, Sobic.006G208000, Sobic.005G118000, Sobic.009G042900, Sobic.K009500, Sobic.004G209200, Sobic.005G116900, Sobic.010G172900, Sobic.005G024600, Sobic.007G004000, Sobic.008G176200, Sobic.003G295050, Sobic.009G206700, Sobic.004G128200, Sobic.003G213300, Sobic.010G090900, Sobic.009G006200, Sobic.009G146100,
Sobic.K031500, Sobic.004G079900, Sobic.004G136333, Sobic.003G288100, Sobic.010G074432, Sobic.006G248700, Sobic.005G086600, Sobic.002G338900, Sobic.010G036100, Sobic.010G012800, Sobic.010G176550, Sobic.006G044400, Sobic.001G443800, Sobic.002G071400, Sobic.005G137000, Sobic.001G489800, Sobic.002G012400, Sobic.004G279200, Sobic.004G239750, Sobic.010G262100, Sobic.001G180600, Sobic.003G441700, Sobic.010G102000, Sobic.009G120850, Sobic.003G214300,
Sobic.004G304475, Sobic.010G219300, Sobic.009G162900, Sobic.006G207900, Sobic.009G169500, Sobic.003G130700, Sobic.003G409400, Sobic.002G424500, Sobic.003G116600, Sobic.004G261300, Sobic.005G090200, Sobic.010G078400, Sobic.003G198800, Sobic.003G229500, Sobic.001G093200, Sobic.007G040050, Sobic.009G029001, Sobic.001G305300, Sobic.003G253300, Sobic.004G024300, Sobic.002G405500, Sobic.010G275800, Sobic.001G222300, Sobic.003G435300, Sobic.002G175400,
Sobic.010G046801, Sobic.010G098700, Sobic.006G238200, Sobic.004G143201, Sobic.008G173800, Sobic.005G029300, Sobic.006G111800, Sobic.010G271200, Sobic.002G106000, Sobic.001G353800, Sobic.009G245101, Sobic.003G011300, Sobic.010G030300, Sobic.005G074000, Sobic.002G245000, Sobic.002G091600, Sobic.008G159400, Sobic.002G322400, Sobic.006G277900, Sobic.003G362500, Sobic.009G167600, Sobic.003G442200, Sobic.004G197800, Sobic.001G156401, Sobic.004G345400,
Sobic.008G135000, Sobic.001G294600, Sobic.007G077700, Sobic.007G121700, Sobic.005G003800, Sobic.006G098200, Sobic.003G122900, Sobic.005G125700, Sobic.002G425200, Sobic.005G107400, Sobic.007G170100, Sobic.001G376100, Sobic.009G142300, Sobic.009G155500, Sobic.001G408200, Sobic.002G146100, Sobic.009G229000, Sobic.002G161900, Sobic.001G194300, Sobic.002G054200, Sobic.K009900, Sobic.010G201700, Sobic.008G188600, Sobic.008G023100, Sobic.006G185100,
Sobic.003G029500, Sobic.008G152600, Sobic.009G129600, Sobic.004G166200, Sobic.002G143900, Sobic.003G100100, Sobic.003G336100, Sobic.010G034500, Sobic.005G079025, Sobic.004G247400, Sobic.006G079100, Sobic.004G116050, Sobic.004G027200, Sobic.003G335601, Sobic.001G191500, Sobic.003G215700, Sobic.005G034900, Sobic.007G119200, Sobic.010G041800, Sobic.001G191700, Sobic.002G298100, Sobic.006G003300, Sobic.004G018800, Sobic.009G210100, Sobic.002G330800,
Sobic.010G090000, Sobic.003G054000, Sobic.001G447300, Sobic.008G046300, Sobic.007G009600, Sobic.003G114000, Sobic.004G303700, Sobic.002G197100, Sobic.010G169100, Sobic.003G210701, Sobic.004G082300, Sobic.004G286100, Sobic.005G161700, Sobic.001G472732, Sobic.003G398100, Sobic.004G134200, Sobic.007G024800, Sobic.001G252800, Sobic.004G328601, Sobic.009G013600, Sobic.003G299200, Sobic.006G254600, Sobic.007G066050, Sobic.005G049475, Sobic.001G301400,
Sobic.009G243800, Sobic.004G135400, Sobic.002G171500, Sobic.010G169200, Sobic.009G259700, Sobic.001G290000, Sobic.001G100900, Sobic.003G354400, Sobic.009G118300, Sobic.002G241250, Sobic.003G247500, Sobic.009G109000, Sobic.009G119400, Sobic.003G249700, Sobic.003G259200, Sobic.002G051600, Sobic.005G146800, Sobic.006G087300, Sobic.005G152250, Sobic.003G095800, Sobic.003G413500, Sobic.007G095200, Sobic.009G082100, Sobic.010G120700, Sobic.007G140800,
Sobic.003G079750, Sobic.001G435900, Sobic.003G414600, Sobic.005G210200, Sobic.007G062200, Sobic.010G232300, Sobic.007G143250, Sobic.010G030800, Sobic.001G472000, Sobic.002G230201, Sobic.005G177500, Sobic.009G010900, Sobic.005G204200, Sobic.004G274700, Sobic.006G252300, Sobic.009G019800, Sobic.009G174600, Sobic.008G118050, Sobic.007G052100, Sobic.010G045700, Sobic.004G022600, Sobic.007G023400, Sobic.010G149300, Sobic.002G233700, Sobic.010G030900,
Sobic.008G054700, Sobic.010G274800, Sobic.007G000900, Sobic.003G088300, Sobic.001G078600, Sobic.004G263500, Sobic.006G270800, Sobic.010G142300, Sobic.002G357300, Sobic.004G304800, Sobic.004G096300, Sobic.002G291400, Sobic.002G081800, Sobic.008G105100, Sobic.007G217000, Sobic.009G080800, Sobic.007G090403, Sobic.005G075400, Sobic.003G078700, Sobic.010G143400, Sobic.005G230900, Sobic.009G148700, Sobic.007G213925, Sobic.004G249100, Sobic.001G504900,
Sobic.001G464900, Sobic.006G221600, Sobic.008G073300, Sobic.001G217300, Sobic.006G234200, Sobic.001G012200, Sobic.010G222600, Sobic.005G070500, Sobic.006G103500, Sobic.010G178100, Sobic.008G101400, Sobic.002G323300, Sobic.002G165401, Sobic.007G065700, Sobic.005G101800, Sobic.003G267300, Sobic.001G344700, Sobic.004G199300, Sobic.004G016400, Sobic.002G157600, Sobic.009G248900, Sobic.007G164101, Sobic.003G100900, Sobic.K007500, Sobic.002G073800,
Sobic.001G326900, Sobic.009G135000, Sobic.007G202480, Sobic.002G169400, Sobic.002G399800, Sobic.005G063300, Sobic.009G012300, Sobic.004G137900, Sobic.009G249700, Sobic.004G154200, Sobic.004G010800, Sobic.010G040500, Sobic.001G025000, Sobic.001G009800, Sobic.004G269800, Sobic.003G434900, Sobic.005G012000, Sobic.002G136100, Sobic.001G043400, Sobic.004G082500, Sobic.002G307100, Sobic.003G070700, Sobic.004G173100, Sobic.003G229700, Sobic.003G331600,
Sobic.010G209900, Sobic.003G246600, Sobic.004G024600, Sobic.004G108800, Sobic.001G398500, Sobic.007G004100, Sobic.003G061850, Sobic.006G228200, Sobic.010G096500, Sobic.004G107200, Sobic.001G117701, Sobic.005G038600, Sobic.004G145801, Sobic.006G115600, Sobic.010G008800, Sobic.001G159032, Sobic.005G036500, Sobic.002G371000, Sobic.003G365200, Sobic.007G017200, Sobic.004G031400, Sobic.005G115500, Sobic.009G144300, Sobic.003G290300, Sobic.002G248400,
Sobic.003G281450, Sobic.009G047400, Sobic.009G116832, Sobic.001G320400, Sobic.008G052200, Sobic.003G164500, Sobic.001G536800, Sobic.001G013500, Sobic.001G185200, Sobic.009G190300, Sobic.007G052600, Sobic.001G325700, Sobic.003G248100, Sobic.005G062900, Sobic.007G115500, Sobic.007G167600, Sobic.010G028950, Sobic.009G105600, Sobic.002G365200, Sobic.001G217500, Sobic.004G049400, Sobic.008G138400, Sobic.003G090900, Sobic.002G333600

Regulon: Sobic.001G526800 targets
